# Phytohormone action > abscisic acid > transport > abscisic acid transporter (AIT)

Organism: Phyllostachys edulis
Source: MapMan bin assignment (PLAZA 5.0)

Genes assigned to this bin (2):
- PH02Gene46487
- PH02Gene43503

Identifier: 11.1.4.1
Parent bin: Phytohormone action > abscisic acid > transport
